Pathway: Glycolysis / Gluconeogenesis - Acinetobacter haemolyticus
KEGG pathway ahl00010
Organism: Acinetobacter haemolyticus (Prokaryotes > Bacteria > other Gammaproteobacteria > Acinetobacter)
Genes are placed on KEGG's reference pathway by orthology. The organism may not use every step.
Class: Metabolism > Carbohydrate metabolism

Glycolysis is the process of converting glucose into pyruvate and generating small amounts of ATP (energy) and NADH (reducing power). It is a central pathway that produces important precursor metabolites: six-carbon compounds of glucose-6P and fructose-6P and three-carbon compounds of glycerone-P, glyceraldehyde-3P, glycerate-3P, phosphoenolpyruvate, and pyruvate. Acetyl-CoA, another important precursor metabolite, is produced by oxidative decarboxylation of pyruvate. When the enzyme genes of this pathway are examined in completely sequenced genomes, the reaction steps of three-carbon compounds from glycerone-P to pyruvate form a conserved core module, which is found in almost all organisms and which sometimes contains operon structures in bacterial genomes. Gluconeogenesis is a synthesis pathway of glucose from noncarbohydrate precursors. It is essentially a reversal of glycolysis with minor variations of alternative paths.

## Gluconeogenesis, oxaloacetate => fructose-6P (module M00003, complete in this genome)
Step 1: Oxaloacetate => Phosphoenolpyruvate. GTP + Oxaloacetate <=> GDP + Phosphoenolpyruvate + CO2 (R00431, EC 4.1.1.32). Catalysed by phosphoenolpyruvate carboxykinase (GTP): AHTJS_11470. Alternatively: ITP + Oxaloacetate <=> IDP + Phosphoenolpyruvate + CO2 (R00726, EC 4.1.1.32). Catalysed by phosphoenolpyruvate carboxykinase (GTP): AHTJS_11470.
Step 2: Phosphoenolpyruvate <=> 2-Phospho-D-glycerate. 2-Phospho-D-glycerate <=> Phosphoenolpyruvate + H2O (R00658, EC 4.2.1.11). Catalysed by enolase 1/2/3: AHTJS_08275.
Step 3: 2-Phospho-D-glycerate <=> 3-Phospho-D-glycerate (R01518, EC 5.4.2.12). Catalysed by 2,3-bisphosphoglycerate-independent phosphoglycerate mutase: AHTJS_15330.
Step 4: 3-Phospho-D-glycerate <=> 3-Phospho-D-glyceroyl phosphate. ATP + 3-Phospho-D-glycerate <=> ADP + 3-Phospho-D-glyceroyl phosphate (R01512, EC 2.7.2.3). Catalysed by phosphoglycerate kinase: AHTJS_06880.
Step 5: 3-Phospho-D-glyceroyl phosphate <=> D-Glyceraldehyde 3-phosphate. D-Glyceraldehyde 3-phosphate + Orthophosphate + NAD+ <=> 3-Phospho-D-glyceroyl phosphate + NADH + H+ (R01061, EC 1.2.1.12). Catalysed by glyceraldehyde 3-phosphate dehydrogenase (phosphorylating): AHTJS_09905.
Step 6: D-Glyceraldehyde 3-phosphate <=> Glycerone phosphate (R01015, EC 5.3.1.1). Catalysed by triosephosphate isomerase (TIM): AHTJS_14845.
Step 7: Glycerone phosphate + D-Glyceraldehyde 3-phosphate <=> D-Fructose 1,6-bisphosphate. D-Fructose 1,6-bisphosphate <=> Glycerone phosphate + D-Glyceraldehyde 3-phosphate (R01068, EC 4.1.2.13). Catalysed by fructose-bisphosphate aldolase, class II: AHTJS_08770.
Step 8: D-Fructose 1,6-bisphosphate => D-Fructose 6-phosphate. D-Fructose 1,6-bisphosphate + H2O <=> D-Fructose 6-phosphate + Orthophosphate (R00762, EC 3.1.3.11). Catalysed by fructose-1,6-bisphosphatase I: AHTJS_04625.

## Pyruvate oxidation, pyruvate => acetyl-CoA (module M00307, complete in this genome)
Step 1: Pyruvate + Thiamin diphosphate => 2-(alpha-Hydroxyethyl)thiamine diphosphate. Pyruvate + Thiamin diphosphate <=> 2-(alpha-Hydroxyethyl)thiamine diphosphate + CO2 (R00014, EC 1.2.4.1). Catalysed by pyruvate dehydrogenase E1 component: AHTJS_00755.
Step 2: 2-(alpha-Hydroxyethyl)thiamine diphosphate + Enzyme N6-(lipoyl)lysine <=> [Dihydrolipoyllysine-residue acetyltransferase] S-acetyldihydrolipoyllysine + Thiamin diphosphate (R03270, EC 1.2.4.1). Catalysed by pyruvate dehydrogenase E1 component: AHTJS_00755.
Step 3: [Dihydrolipoyllysine-residue acetyltransferase] S-acetyldihydrolipoyllysine <=> Acetyl-CoA + Enzyme N6-(dihydrolipoyl)lysine. Acetyl-CoA + Enzyme N6-(dihydrolipoyl)lysine <=> CoA + [Dihydrolipoyllysine-residue acetyltransferase] S-acetyldihydrolipoyllysine (R02569, EC 2.3.1.12). Catalysed by pyruvate dehydrogenase E2 component (dihydrolipoyllysine-residue acetyltransferase): AHTJS_00760.
- Alternative to steps 1-3: Pyruvate => Acetyl-CoA. Pyruvate + CoA + NAD+ <=> Acetyl-CoA + CO2 + NADH + H+ (R00209, EC 1.2.1.104). Catalysed by pyruvate dehydrogenase E1 component: AHTJS_00755; dihydrolipoyl dehydrogenase: AHTJS_04040; pyruvate dehydrogenase E2 component (dihydrolipoyllysine-residue acetyltransferase): AHTJS_00760.
Step 4: Enzyme N6-(dihydrolipoyl)lysine <=> Enzyme N6-(lipoyl)lysine. Enzyme N6-(dihydrolipoyl)lysine + NAD+ <=> Enzyme N6-(lipoyl)lysine + NADH + H+ (R07618, EC 1.8.1.4). Catalysed by dihydrolipoyl dehydrogenase: AHTJS_04040.

## Further reactions
- alpha-D-Glucose 6-phosphate <=> D-Fructose 6-phosphate (R13199, EC 5.3.1.9). Catalysed by glucose-6-phosphate isomerase: AHTJS_16360.
- alpha-D-Glucose 6-phosphate <=> beta-D-Glucose 6-phosphate (R02739, EC 5.3.1.9). Catalysed by glucose-6-phosphate isomerase: AHTJS_16360.
- alpha-D-Glucose 6-phosphate <=> beta-D-Fructose 6-phosphate (R02740, EC 5.3.1.9). Catalysed by glucose-6-phosphate isomerase: AHTJS_16360.
- Pyruvate <=> Phosphoenolpyruvate. ATP + Pyruvate + H2O <=> AMP + Phosphoenolpyruvate + Orthophosphate (R00199, EC 2.7.9.2). Catalysed by pyruvate, water dikinase: AHTJS_09790.
- Acetate => Acetyl-CoA. ATP + Acetate + CoA <=> AMP + Diphosphate + Acetyl-CoA (R00235, EC 6.2.1.1). Catalysed by acetyl-CoA synthetase: AHTJS_16240, AHTJS_00850.
- Acetaldehyde <=> Acetate. Acetaldehyde + NADP+ + H2O <=> Acetate + NADPH + H+ (R00711, EC 1.2.1.-). Catalysed by aldehyde dehydrogenase: AHTJS_11735.
- Ethanol <=> Acetaldehyde. Ethanol + NADP+ <=> Acetaldehyde + NADPH + H+ (R00746, EC 1.1.1.2). Catalysed by alcohol/geraniol dehydrogenase (NADP+): AHTJS_00245.
- Ethanol <=> Acetaldehyde. Ethanol + NAD+ <=> Acetaldehyde + NADH + H+ (R00754, EC 1.1.1.1). Catalysed by alcohol dehydrogenase: AHTJS_07150, AHTJS_03930; S-(hydroxymethyl)glutathione dehydrogenase / alcohol dehydrogenase: AHTJS_13725; alcohol dehydrogenase: AHTJS_11725.
- D-Glucose 1-phosphate <=> alpha-D-Glucose 6-phosphate (R00959, EC 5.4.2.2). Catalysed by phosphomannomutase / phosphoglucomutase: AHTJS_11890.

## Modules complete in this genome
- Gluconeogenesis, oxaloacetate => fructose-6P (M00003)
- Pyruvate oxidation, pyruvate => acetyl-CoA (M00307)
